Pectin degradation in Seohaeicola zhoushanensis

Class: Glycan metabolism. Proteins placed by automatic annotation (unreviewed entries).

Sub-pathway: 2-dehydro-3-deoxy-D-gluconate from pectin
Step 4 of 5: 5-dehydro-4-deoxy-D-glucuronate isomerase (EC 5.3.1.17). Genes: kduI (GCM10017056_25540, A0A8J3GYU7)
  5-dehydro-4-deoxy-D-glucuronate = 3-deoxy-D-glycero-2,5-hexodiulosonate [RHEA:23896]
